# CEACAM5
Organism: Homo sapiens
Evidence: text mining, prediction, high-throughput screens or automatic expansion of pathway diagrams; not curated as such by hand
Identifier: P06731
Protein name: Cell adhesion molecule CEACAM5

Text-mined or predicted regulation:
- TCF7 (Transcription factor 7) induces transcription of CEACAM5 [TFactS, DoRothEA confidence D; PMID 15890249]
- Transcription factors without a cited paper, each regulates transcription of CEACAM5: BATF, BCL11A, BCL3, BCLAF1, CHD2, E2F6, EBF1, EP300, ETS1, GABPA, IRF4, MAX, MEF2A, MEF2C, NFKB1, PAX5, PBX3, POU2F2, RXRA, SIN3A, SMC3, SPI1, SRF, STAT3, TBP, TCF12, WRNIP1, ZBTB33, ZEB1 [ENCODE-distal]; CTCF [ENCODE-distal, ENCODE-proximal, PAZAR, DoRothEA confidence D]; EGR1 [ENCODE-distal, PAZAR, DoRothEA confidence D]; FOXA1 [ARACNe-GTEx, PAZAR, DoRothEA confidence D]; MITF, STAT1 [PAZAR, DoRothEA confidence D]